MapMan bin: Protein modification > glycosylation > N-linked glycosylation > dolichol-phosphate-linked oligosaccharide precursor assembly > alpha-1,2-mannosyltransferase (ALG11)
Species: Hordeum vulgare
Database: MapMan bin assignment (PLAZA 5.0)
Identifier: 18.1.1.4.5
Parent bin: Protein modification > glycosylation > N-linked glycosylation > dolichol-phosphate-linked oligosaccharide precursor assembly

Genes assigned to this bin (1):
- Horvu_MOREX_5H01G115000
